Peptidoglycan recycling in Thiothrix caldifontis

Class: Cell wall biogenesis. Proteins placed by automatic annotation (unreviewed entries).

Member: UDP-N-acetylmuramate L-alanyl-gamma-D-glutamyl-meso-2,6-diaminoheptanedioate ligase (EC 6.3.2.45). Genes: mpl (SAMN05660964_02200, A0A1H4D8Z4)
  UDP-N-acetyl-alpha-D-muramate + L-alanyl-gamma-D-glutamyl-meso-2,6-diaminopimelate + ATP = UDP-N-acetyl-alpha-D-muramoyl-L-alanyl-gamma-D-glutamyl-meso-2,6-diaminopimelate + ADP + phosphate + H(+) [RHEA:29563]
Other members. Genes: nagZ (SAMN05660964_02035, A0A1H4CPZ1)
